MapMan bin: Vesicle trafficking > post-Golgi trafficking > target membrane fusion > regulation > regulatory ATPase (NSF/SEC18)
Species: Dioscorea dumetorum
Database: MapMan bin assignment (PLAZA 5.0)
Identifier: 22.3.5.2.4
Parent bin: Vesicle trafficking > post-Golgi trafficking > target membrane fusion > regulation

Genes assigned to this bin (2):
- DDU827G0004
- DDU526G0004
